One subsystem of EMBL GEMs Scytonema tolypothrichoides VB 61278, a genome-scale metabolic model of Scytonema tolypothrichoides VB 61278: 4 reactions and 1 gene.
The model file names no subsystems; reactions are grouped by the subsystem or pathway that their identifiers have in BiGG, VMH, KEGG or MetaCyc, so a group may be only a fragment of its pathway.

- Cyanate [extracellular space] + H+ [extracellular space] => Cyanate [cytosol] + H+ [cytosol]. Cyanate transport via proton symport, no gene assigned.
- D-Glucarate [extracellular space] + H+ [extracellular space] <=> D-Glucarate [cytosol] + H+ [cytosol]. D-glucarate transport via proton symport, reversible, no gene assigned.
- 3-hydroxycinnamic acid [extracellular space] + H+ [extracellular space] <=> 3-hydroxycinnamic acid [cytosol] + H+ [cytosol]. 3-hydroxycinnamic acid transport via proton symport, reversible, encoded by WP_048868602.1.
- 3-(3-hydroxy-phenyl)propionate [extracellular space] + H+ [extracellular space] <=> 3-(3-hydroxy-phenyl)propionate [cytosol] + H+ [cytosol]. 3-(3-hydroxyphenyl)propionate transport via proton symport, reversible, encoded by WP_048868602.1.

Subsystem: Putative Transporters